Type III secretion system in Lacinutrix 5H-3-7-4

Genome GCF_000211855.2 (Bacteroidota); 2 of 37 orthologous groups present.

- MltE, Lytic murein transglycosylase or regulatory protein (may contain LysM/invasin domain), includes type III secretion system proteins IagB/IpgF/YsaH (COG0741): LACAL_RS10075 (WP_041301464.1, 309 aa)
- YopM, Type III secretion system effector YopM, contains leucine-rich repeats (COG4886): LACAL_RS07785 (WP_013870177.1, 272 aa)
Not found in this genome: FlgN (COG3418), LcrH (COG6021), LcrQ (COG6030), SctA (COG6009), SctB (COG6010), SctD (COG6011), SctE (COG5613), SctF (COG6012), SctG (COG3126), SctI (COG6013), SctJ (COG4669), SctK (COG6014), SctL (COG1317), SctN (COG1157), SctO (COG6015), SctP (COG6016), SctQ (COG1886), SctR (COG4790), SctS (COG4794), SctT (COG4791), SctU (COG4792), SctV (COG4789), SctW (COG6017), SycN (COG6023), TyeA (COG6024), YlqH (COG2257), YopE (COG6025), YopH (COG5599), YopP (COG6026), YopR (COG6028), YopT (COG6029), YscB (COG6020), YscE (COG6019), YscG (COG6018), YscX (COG6022)
